Non-homologous end-joining - Pseudoxanthomonas winnipegensis
KEGG pathway pwi03450
Organism: Pseudoxanthomonas winnipegensis (Prokaryotes > Bacteria > other Gammaproteobacteria > Pseudoxanthomonas)
Derived from the reference map by orthology, which does not show that the pathway is active here.
Class: Genetic Information Processing > Replication and repair

Genes:
  MWN52_02345: Ku protein [K10979]
  ligD (MWN52_02350): DNA ligase D [K01971; EC 6.5.1.1]
